L-serine biosynthesis in Candidatus Photodesmus blepharonis

Class: Amino-acid biosynthesis. Proteins placed by automatic annotation (unreviewed entries).

Sub-pathway: L-serine from 3-phospho-D-glycerate
Step 2 of 3: phosphoserine transaminase (EC 2.6.1.52). Genes: serC (CF67_11017, A0A084CPB1)
  O-phospho-L-serine + 2-oxoglutarate = 3-phosphooxypyruvate + L-glutamate [RHEA:14329]
  4-(phosphooxy)-L-threonine + 2-oxoglutarate = (R)-3-hydroxy-2-oxo-4-phosphooxybutanoate + L-glutamate [RHEA:16573]
